L-lysine biosynthesis via DAP pathway in Methylibium petroleiphilum PM1

Class: Amino-acid biosynthesis. Proteins placed by automatic annotation (unreviewed entries).

Sub-pathway: (S)-tetrahydrodipicolinate from L-aspartate
Step 1 of 4: aspartate kinase (EC 2.7.2.4). Genes: Mpe_A2452 (A2SIL8)
  L-aspartate + ATP = 4-phospho-L-aspartate + ADP [RHEA:23776]
Step 2 of 4: aspartate-semialdehyde dehydrogenase (EC 1.2.1.11). Genes: asd (Mpe_A2161, A2SHS8)
  L-aspartate 4-semialdehyde + phosphate + NADP(+) = 4-phospho-L-aspartate + NADPH + H(+) [RHEA:24284]
Step 4 of 4: 4-hydroxy-tetrahydrodipicolinate reductase (EC 1.17.1.8). Genes: dapB (Mpe_A0221, A2SC94)
  (S)-2,3,4,5-tetrahydrodipicolinate + NAD(+) + H2O = (2S,4S)-4-hydroxy-2,3,4,5-tetrahydrodipicolinate + NADH + H(+) [RHEA:35323]
  (S)-2,3,4,5-tetrahydrodipicolinate + NADP(+) + H2O = (2S,4S)-4-hydroxy-2,3,4,5-tetrahydrodipicolinate + NADPH + H(+) [RHEA:35331]

Sub-pathway: L-lysine from DL-2,6-diaminopimelate
Step 1 of 1: diaminopimelate decarboxylase (EC 4.1.1.20). Genes: lysA (Mpe_A3116, A2SKI0)
  meso-2,6-diaminopimelate + H(+) = L-lysine + CO2 [RHEA:15101]

Sub-pathway: LL-2,6-diaminopimelate from (S)-tetrahydrodipicolinate (succinylase route)
Step 1 of 3: 2,3,4,5-tetrahydropyridine-2,6-dicarboxylate N-succinyltransferase (EC 2.3.1.117). Genes: dapD (Mpe_A1806, A2SGS6)
  (S)-2,3,4,5-tetrahydrodipicolinate + succinyl-CoA + H2O = (S)-2-succinylamino-6-oxoheptanedioate + CoA [RHEA:17325]
Step 3 of 3: succinyl-diaminopimelate desuccinylase (EC 3.5.1.18). Genes: Mpe_A0775 (A2SDU8)
  N-succinyl-(2S,6S)-2,6-diaminopimelate + H2O = (2S,6S)-2,6-diaminopimelate + succinate [RHEA:22608]
